MapMan bin: Protein homeostasis > ubiquitin-proteasome system > N-degron pathways > Arg/N-degron pathway > Arg/N-recognin activities
Species: Chlamydomonas reinhardtii
Database: MapMan bin assignment (PLAZA 5.0)
Identifier: 19.2.1.2.2
Parent bin: Protein homeostasis > ubiquitin-proteasome system > N-degron pathways > Arg/N-degron pathway
Child terms with annotated genes: Protein homeostasis > ubiquitin-proteasome system > N-degron pathways > Arg/N-degron pathway > Arg/N-recognin activities > type-I-residues E3 ubiquitin ligase (PRT6) (1); Protein homeostasis > ubiquitin-proteasome system > N-degron pathways > Arg/N-degron pathway > Arg/N-recognin activities > type-II-residues E3 ubiquitin ligase (PRT1) (1)

Protein homeostasis > ubiquitin-proteasome system > N-degron pathways > Arg/N-degron pathway > Arg/N-recognin activities > type-I-residues E3 ubiquitin ligase (PRT6) (1):
- CHLRE_02g089237v5 (uncharacterized protein)

Protein homeostasis > ubiquitin-proteasome system > N-degron pathways > Arg/N-degron pathway > Arg/N-recognin activities > type-II-residues E3 ubiquitin ligase (PRT1) (1):
CHLRE_02g098200v5
